Starch and sucrose metabolism in Caldicellulosiruptor obsidiansis (strain ATCC BAA-2073 / strain OB47)
Subsystem of Path2Models BMID000000142014, a genome-scale metabolic model of Caldicellulosiruptor obsidiansis (strain ATCC BAA-2073 / strain OB47). It holds 19 reactions and 26 genes.
The model assigns no subsystems; reactions are grouped by the KEGG pathway of their KEGG reaction, so a group may be only a fragment of its pathway. Arrows are two-way because the pipeline did not curate directions.

- beta-D-fructofuranose 6-phosphate(2-) ⇌ alpha-D-glucose 6-phosphate(2-) in the intracellular. alpha-D-Glucose 6-phosphate ketol-isomerase (EC 5.3.1.9), encoded by COB47_0574.
- H(+) + alpha-D-glucose 6-phosphate(2-) + ADP ⇌ ATP + alpha-D-glucose in the intracellular. ATP:alpha-D-glucose 6-phosphotransferase (EC 2.7.1.1, 2.7.1.2), encoded by COB47_0498.
- H2O + D-glucoside ⇌ a primary alcohol + alpha-D-glucose in the intracellular. D-Glucoside glucohydrolase (EC 3.2.1.21), encoded by COB47_0413 or COB47_2124.
- acceptor beta-D-glucuronoside + H2O ⇌ D-glucopyranuronate + a primary alcohol in the intracellular. beta-D-glucuronoside glucuronosohydrolase (EC 3.2.1.31), encoded by COB47_0195 or COB47_1866.
- starch + H2O ⇌ starch + alpha-D-glucose in the intracellular. 1,4-alpha-D-Glucan glucohydrolase (EC 3.2.1.10, 3.2.1.3), encoded by COB47_0156.
- linear maltodextrin ⇌ starch in the intracellular. 1,4-alpha-D-Glucan:1,4-alpha-D-glucan 6-alpha-D-(1,4-alpha-D-glucano)-transferase (EC 2.4.1.18), encoded by COB47_0504.
- linear maltodextrin + alpha-D-glucose 1-phosphate(2-) ⇌ starch + phosphate in the intracellular. 1,4-alpha-D-Glucan:orthophosphate alpha-D-glucosyltransferase (EC 2.4.1.1), encoded by COB47_0500 or COB47_2191.
- H2O + isomaltose ⇌ D-glucopyranose + alpha-D-glucose in the intracellular. Isomaltose 6-alpha-D-glucanohydrolase (EC 3.2.1.10, 3.2.1.21), encoded by COB47_0156.
- H2O + alpha-D-glucose 6-phosphate(2-) ⇌ phosphate + alpha-D-glucose in the intracellular. alpha-D-Glucose 6-phosphate phosphohydrolase (EC 3.1.3.9), encoded by COB47_0498.
- alpha-D-glucose 6-phosphate(2-) ⇌ alpha-D-glucose 1-phosphate(2-) in the intracellular. alpha-D-Glucose 1-phosphate 1,6-phosphomutase (EC 5.4.2.10, 5.4.2.2, 5.4.2.5, 5.4.2.6, 5.4.2.8), encoded by MetaCyc_GH1S_849_MONOMER or MetaCyc_GH1S_1855_MONOMER.
- H(+) + diphosphate(3-) + UDP-D-glucose(2-) ⇌ H(+) + UTP (3-) + alpha-D-glucose 1-phosphate(2-) in the intracellular. UTP:alpha-D-glucose-1-phosphate uridylyltransferase (EC 2.7.7.9), encoded by COB47_1381 or MetaCyc_GH1S_1418_MONOMER.
- H(+) + ATP + alpha-D-glucose 1-phosphate(2-) ⇌ diphosphate(3-) + ADP-D-glucose in the intracellular. ATP:alpha-D-glucose-1-phosphate adenylyltransferase (EC 2.7.7.27), encoded by COB47_0502 or COB47_0503 or MetaCyc_GH1S_513_MONOMER or MetaCyc_GH1S_512_MONOMER.
- linear maltodextrin + ADP ⇌ ADP-D-glucose + linear maltodextrin in the intracellular. ADP-glucose:1,4-alpha-D-glucan 4-alpha-D-glucosyltransferase (EC 2.4.1.21), encoded by COB47_0501.
- H(+) + ADP + beta-D-fructofuranose 6-phosphate(2-) ⇌ beta-D-fructofuranose + ATP in the intracellular. ATP:D-fructose 6-phosphotransferase (EC 2.7.1.1, 2.7.1.4), encoded by COB47_1899 or MetaCyc_GH1S_1945_MONOMER.
- beta-D-glucose 1-phosphate(2-) ⇌ beta-D-glucose 6-phosphate(2-) in the intracellular. beta-D-Glucose 1-phosphate 1,6-phosphomutase (EC 5.4.2.6), encoded by COB47_0355 or MetaCyc_GH1S_361_MONOMER.
- H2O + UDP-D-glucose(2-) + 2 NAD(+) ⇌ 3 H(+) + 2 NADH(2-) + UDP-alpha-D-glucuronate(3-) in the intracellular. UDP-glucose:NAD+ 6-oxidoreductase (EC 1.1.1.22), encoded by MetaCyc_GH1S_1355_MONOMER or MetaCyc_GH1S_1669_MONOMER.
- H2O + Cellulose ⇌ beta-D-glucose + Cellulose in the intracellular. 1,4-beta-D-Glucan glucohydrolase (EC 3.2.1.21), encoded by COB47_0413 or COB47_2124.
- H2O + cellobiose ⇌ 2 beta-D-glucose in the intracellular. cellobiose glucohydrolase (EC 3.2.1.21), encoded by COB47_0413 or COB47_2124.
- H2O + Cellulose ⇌ cellobiose + Cellulose in the intracellular. 1,4-(1,3;1,4)-beta-D-Glucan 4-glucanohydrolase (EC 3.2.1.4, 3.2.1.91), encoded by COB47_0546.